Organism: Janthinobacterium svalbardense. Proteins placed by automatic annotation (unreviewed entries).

Sub-pathway: D-alanine from L-alanine
Step 1 of 1: alanine racemase (EC 5.1.1.1). Genes: alr (CNX70_19490, A0A290WYY0), alr (CNX70_20425, A0A290WZA8)
  L-alanine = D-alanine [RHEA:20249]

Pathway: D-alanine biosynthesis (amino-acid biosynthesis) in Janthinobacterium svalbardense.
